ATCC31280 (hongzhonglu/AlphaGEM): Histidine metabolism
Organism: Actinosynnema pretiosum
17 reactions and 26 genes.

1. 5-Amino-2-oxopentanoate:2-oxoglutarate aminotransferase, EC 2.6.1.9
   2-Oxoglutarate + L-histidinol-phosphate ⇌ L-Glutamate + imidazole acetol-phosphate  (cytosol)
   Genes: (42197.4.peg.5813 or 42197.4.peg.4504) and 42197.4.peg.152

2. N-Formimino-L-glutamate formiminohydrolase, EC 3.5.3.8
   L-Glutamate + Formamide → H2O + N-Formimino-L-glutamate  (cytosol)
   Genes: 42197.4.peg.6605

3. N-Formimino-L-glutamate iminohydrolase, EC 3.5.3.13
   H2O + N-Formimino-L-glutamate ⇌ NH3 + N-Formyl-L-glutamate  (cytosol)
   Genes: 42197.4.peg.6375

4. 5-Formiminotetrahydrofolate:L-glutamate N-formiminotransferase, EC 2.1.2.5
   L-Glutamate + 5-Formiminotetrahydrofolate ⇌ N-Formimino-L-glutamate + Tetrahydrofolate  (cytosol)
   Genes: 42197.4.peg.5404

5. 1 5 phospho D ribosyl ATP diphosphate phospho alpha D ribosyl transferase, EC 2.4.2.17
   PRPP + ATP → PPi + H+ + Phosphoribosyl-ATP  (cytosol)
   Genes: 42197.4.peg.2367

6. Phosphoribosyl-ATP pyrophosphohydrolase, EC 3.6.1.31
   H2O + Phosphoribosyl-ATP → PPi + 2 H+ + Phosphoribosyl-AMP  (cytosol)
   Genes: unknown gene and 42197.4.peg.2297

7. 1-(5-phospho-D-ribosyl)-AMP 1,6-hydrolase, EC 3.5.4.19
   H2O + Phosphoribosyl-AMP ⇌ phosphoribosylformiminoaicar-phosphate  (cytosol)
   Genes: (42197.4.peg.2297 and unknown gene) or 42197.4.peg.4909

8. N 5 Phospho D ribosylformimino 5 amino 1 5 phospho D ribosyl 4 imidazolecarboxamide ketol isomerase, EC 5.3.1.16
   H+ + phosphoribosylformiminoaicar-phosphate ⇌ phosphoribulosylformimino-AICAR-phosphate  (cytosol)
   Genes: 42197.4.peg.5804

9. Imidazole-glycerol-3-phosphate synthase, EC 2.4.2.-, 4.1.3.-, 4.3.2.10
   L-Glutamine + phosphoribulosylformimino-AICAR-phosphate → 2 H+ + L-Glutamate + D-erythro-imidazol-glycerol-phosphate + AICAR  (cytosol)
   Genes: 42197.4.peg.5805 and 42197.4.peg.5800

10. D-erythro-1-(Imidazol-4-yl)glycerol 3-phosphate hydro-lyase, EC 4.2.1.19
   D-erythro-imidazol-glycerol-phosphate → H2O + imidazole acetol-phosphate  (cytosol)
   Genes: 42197.4.peg.5812 or 42197.4.peg.680

11. L-Histidinol-phosphate phosphohydrolase, EC 3.1.3.15
   H2O + L-histidinol-phosphate → Phosphate + L-Histidinol  (cytosol)
   Genes: 42197.4.peg.6478

12. L-Histidinol:NAD+ oxidoreductase, EC 1.1.1.23
   NAD + L-Histidinol ⇌ H+ + NADH + L-Histidinal  (cytosol)
   Genes: 42197.4.peg.5814 or 42197.4.peg.5814

13. L-Histidinal:NAD+ oxidoreductase, EC 1.1.1.23
   H2O + NAD + L-Histidinal → 2 H+ + NADH + L-Histidine  (cytosol)
   Genes: 42197.4.peg.5814 or 42197.4.peg.5814

14. L histidine ammonia lyase urocanate forming, EC 4.3.1.3
   L-Histidine → NH3 + Urocanate  (cytosol)
   Genes: 42197.4.peg.6378 or 42197.4.peg.4464

15. 4,5-Dihydro-4-oxo-5-imidazolepropanoate hydro-lyase, EC 4.2.1.49
   H+ + 4-Imidazolone-5-propanoate ⇌ H2O + Urocanate  (cytosol)
   Genes: 42197.4.peg.6377

16. 4-imidazolone-5-propanoate amidohydrolase, EC 3.5.2.7
   H+ + H2O + 4-Imidazolone-5-propanoate → N-Formimino-L-glutamate  (cytosol)
   Genes: 42197.4.peg.6374

17. Imidazole acetaldehyde:NAD+ oxidoreductase, EC 1.2.1.3
   H2O + NAD + Imidazole acetaldehyde → 2 H+ + NADH + 4-Imidazoleacetate  (cytosol)
   Genes: 42197.4.peg.6632 or 42197.4.peg.6216 or 42197.4.peg.1081 or 42197.4.peg.4871 or 42197.4.peg.3715 or 42197.4.peg.2879